Methylglyoxal degradation in Hesseltinella vesiculosa

Class: Secondary metabolite metabolism. Proteins placed by automatic annotation (unreviewed entries).

Sub-pathway: (R)-lactate from methylglyoxal
Step 1 of 2: lactoylglutathione lyase (EC 4.4.1.5). Genes: DM01DRAFT_1374816 (A0A1X2GFT6)
  (R)-S-lactoylglutathione = methylglyoxal + glutathione [RHEA:19069]
Step 2 of 2: hydroxyacylglutathione hydrolase (EC 3.1.2.6). Genes: DM01DRAFT_1323155 (A0A1X2GFT1), DM01DRAFT_1406408 (A0A1X2GM77)
  an S-(2-hydroxyacyl)glutathione + H2O = a 2-hydroxy carboxylate + glutathione + H(+) [RHEA:21864]
